Lipids in Paludibacterium yongneupense DSM 18731
Subsystem of EMBL GEMs Paludibacterium yongneupense DSM 18731, a genome-scale metabolic model of Paludibacterium yongneupense DSM 18731. It holds 5 reactions and 1 gene.
The model file names no subsystems; reactions are grouped by the subsystem or pathway that their identifiers have in BiGG, VMH, KEGG or MetaCyc, so a group may be only a fragment of its pathway.

1. Acetyl CoA C acyltransferase  decanoyl CoA (ACACT5r_1), EC 2.3.1.16
   Acetyl-CoA + Decanoyl CoA ⇌ 3-Oxododecanoyl-CoA + CoA  (cytosol)
   Genes: WP_028534258.1

2. Acetyl CoA C acyltransferase  dodecanoyl CoA (ACACT6r_1)
   Acetyl-CoA + Dodecanoyl CoA n C120CoA ⇌ 3-Oxotetradecanoyl-CoA + CoA  (cytosol)
   Genes: WP_028534258.1

3. Acyl CoA dehydrogenase  2 methylbutnoyl CoA (ACOAD20), EC 1.3.99.2
   O2 + 2 2-Methylbutanoyl-CoA → 2 H2O + 2 Trans-2-Methylbut-2-enoyl-CoA  (cytosol)

4. Acyl CoA dehydrogenase  decanoyl CoA (ACOAD4_1), EC 1.1.1, 1.3.99.3
   NAD+ + Decanoyl CoA ⇌ Trans-Dec-2-enoyl-CoA + H+ + NADH  (cytosol)

5. Acyl CoA dehydrogenase  dodecanoyl CoA (ACOAD5_1)
   NAD+ + Dodecanoyl CoA n C120CoA ⇌ H+ + NADH + Trans Dodec 2 enoyl CoA  (cytosol)